A KEGG organism pathway
Organism: Clostridium gelidum (Prokaryotes > Bacteria > Clostridia > Clostridium)
Genes are placed on KEGG's reference pathway by orthology. The organism may not use every step.

[Genes]
psyc5s11_03880: 8-oxoguanine DNA glycosylase [K03660; EC 3.2.2.-, 4.2.99.18]
nth (psyc5s11_08850): endonuclease III [K10773; EC 3.2.2.-, 4.2.99.18]
ung (psyc5s11_52320): uracil-DNA glycosylase [K03648; EC 3.2.2.27]
psyc5s11_00920: putative 3-methyladenine DNA glycosylase [K03652; EC 3.2.2.21]
psyc5s11_40130: exodeoxyribonuclease III [K01142; EC 3.1.11.2]
nfo (psyc5s11_06350): putative endonuclease 4 [K01151; EC 3.1.21.2]
polA (psyc5s11_12760): DNA polymerase [K02335; EC 2.7.7.7]
recJ (psyc5s11_47240): single-stranded-DNA-specific exonuclease RecJ [K07462; EC 3.1.-.-]
ligA2 (psyc5s11_04030): DNA ligase 2 [K01972; EC 6.5.1.2]

This pathway is Base excision repair - Clostridium gelidum.
KEGG pathway cgel03410
Class: Genetic Information Processing > Replication and repair
